Organism: Arabis alpina
Source: PlantRegMap
Method: promoter scan with the factor's binding motif, no further support

Genes with the motif in their promoter (194):
AALP_AA1G001500, AALP_AA1G018800, AALP_AA1G032300, AALP_AA1G071300, AALP_AA1G085100, AALP_AA1G101000, AALP_AA1G106600, AALP_AA1G114000, AALP_AA1G117800, AALP_AA1G142800, AALP_AA1G154800, AALP_AA1G206300, AALP_AA1G210100, AALP_AA1G218800, AALP_AA1G241300, AALP_AA1G244700, AALP_AA1G244900, AALP_AA1G260300, AALP_AA1G268200, AALP_AA1G283400, AALP_AA1G298800, AALP_AA1G301900, AALP_AA2G002400, AALP_AA2G038100, AALP_AA2G041300,
AALP_AA2G048700, AALP_AA2G090400, AALP_AA2G137300, AALP_AA2G150500, AALP_AA2G159600, AALP_AA2G159700, AALP_AA2G179200, AALP_AA2G179900, AALP_AA2G183700, AALP_AA2G201800, AALP_AA2G240100, AALP_AA3G006200, AALP_AA3G011300, AALP_AA3G037900, AALP_AA3G038500, AALP_AA3G039100, AALP_AA3G043600, AALP_AA3G043700, AALP_AA3G047000, AALP_AA3G048700, AALP_AA3G102600, AALP_AA3G139400, AALP_AA3G142400, AALP_AA3G167600, AALP_AA3G178600,
AALP_AA3G207900, AALP_AA3G213800, AALP_AA3G213900, AALP_AA3G232300, AALP_AA3G244000, AALP_AA3G253700, AALP_AA3G270900, AALP_AA3G281200, AALP_AA3G302000, AALP_AA3G339400, AALP_AA3G349600, AALP_AA3G371300, AALP_AA4G004900, AALP_AA4G077500, AALP_AA4G092700, AALP_AA4G092800, AALP_AA4G096500, AALP_AA4G105400, AALP_AA4G111700, AALP_AA4G118500, AALP_AA4G171500, AALP_AA4G192400, AALP_AA4G214400, AALP_AA4G254500, AALP_AA4G255600,
AALP_AA4G269100, AALP_AA5G000400, AALP_AA5G021300, AALP_AA5G039200, AALP_AA5G068500, AALP_AA5G088100, AALP_AA5G091800, AALP_AA5G100800, AALP_AA5G128100, AALP_AA5G201800, AALP_AA5G201900, AALP_AA5G221600, AALP_AA5G223300, AALP_AA5G226900, AALP_AA5G236200, AALP_AA5G246000, AALP_AA5G246600, AALP_AA5G246700, AALP_AA5G251700, AALP_AA6G004400, AALP_AA6G033900, AALP_AA6G046100, AALP_AA6G048000, AALP_AA6G105100, AALP_AA6G114800,
AALP_AA6G133400, AALP_AA6G167000, AALP_AA6G181300, AALP_AA6G207500, AALP_AA6G207900, AALP_AA6G210500, AALP_AA6G222500, AALP_AA6G226700, AALP_AA6G235800, AALP_AA6G241500, AALP_AA6G241600, AALP_AA6G264300, AALP_AA6G283100, AALP_AA6G291000, AALP_AA6G312300, AALP_AA6G328700, AALP_AA6G357400, AALP_AA7G008200, AALP_AA7G039200, AALP_AA7G063700, AALP_AA7G068600, AALP_AA7G152000, AALP_AA7G174100, AALP_AA7G193500, AALP_AA7G199900,
AALP_AA7G204400, AALP_AA7G219100, AALP_AA7G222300, AALP_AA7G238100, AALP_AA7G252400, AALP_AA7G255300, AALP_AA7G259700, AALP_AA7G264200, AALP_AA7G276500, AALP_AA8G004200, AALP_AA8G008500, AALP_AA8G046600, AALP_AA8G050200, AALP_AA8G053600, AALP_AA8G058900, AALP_AA8G091100, AALP_AA8G091200, AALP_AA8G093100, AALP_AA8G110300, AALP_AA8G117100, AALP_AA8G134800, AALP_AA8G137600, AALP_AA8G188200, AALP_AA8G197800, AALP_AA8G199700,
AALP_AA8G202800, AALP_AA8G202900, AALP_AA8G206000, AALP_AA8G224900, AALP_AA8G269300, AALP_AA8G296900, AALP_AA8G302200, AALP_AA8G305900, AALP_AA8G311300, AALP_AA8G414500, AALP_AA8G416800, AALP_AA8G434200, AALP_AA8G440500, AALP_AA8G493600, AALP_AAs39140U001100, AALP_AAs39229U000100, AALP_AAs40874U000100, AALP_AAs41246U000400, AALP_AAs42393U000100, AALP_AAs42556U000600, AALP_AAs46487U000100, AALP_AAs46524U000400, AALP_AAs46590U000100, AALP_AAs49579U000100, AALP_AAs50253U000500,
AALP_AAs52007U000300, AALP_AAs52212U000400, AALP_AAs52543U000100, AALP_AAs53505U000400, AALP_AAs58461U000100, AALP_AAs60093U000200, AALP_AAs60231U000100, AALP_AAs60910U000500, AALP_AAs61001U000100, AALP_AAs62857U000100, AALP_AAs63430U000100, AALP_AAs64104U000900, AALP_AAs65069U000100, AALP_AAs67532U000200, AALP_AAs67853U000100, AALP_AAs68732U000100, AALP_AAs74839U000100, AALP_AAs75065U000100, atpE

Regulon: AALP_AA7G173600 targets
